# Ribosome biogenesis in eukaryotes - Rhodococcus pyridinivorans SB3094
KEGG pathway rpy03008
Organism: Rhodococcus pyridinivorans SB3094 (Prokaryotes > Bacteria > Actinomycetota > Rhodococcus)
Genes are placed on KEGG's reference pathway by orthology. The organism may not use every step.
Class: Genetic Information Processing > Translation

Ribosomes are the cellular factories responsible for making proteins. In eukaryotes, ribosome biogenesis involves the production and correct assembly of four rRNAs and about 80 ribosomal proteins. It requires hundreds of factors not present in the mature particle. In the absence of these proteins, ribosome biogenesis is stalled and cell growth is terminated even under optimal growth conditions. The primary pre-rRNA transcript is assembled into the 90S pre-ribosome, which contains both 40S and 60S assembly factors. Within this complex, the pre-rRNA is cleaved. pre-60S ribosomes are subjected to several sequential processing steps in the nucleoplasm involving numerous assembly intermediates before it is exported to the cytoplasm and matured into the 60S ribosomal subunit. The pre-40S ribosome is matured to the small ribosomal subunit in the cytoplasm by cleavage.

## Genes
- Y013_00935: ribonuclease III [K03685; EC 3.1.26.3]
- Y013_00295: oligoribonuclease [K13288; EC 3.1.-.-]
